CoA synthesis in Aneurinibacillus aneurinilyticus ATCC 12856
Subsystem of AGORA2 Aneurinibacillus aneurinilyticus ATCC 12856, a genome-scale metabolic model of Aneurinibacillus aneurinilyticus ATCC 12856, version 2.01. It holds 12 reactions and 13 genes.

1. acyl-carrier protein synthase (ACPS1), EC 2.7.8.7
   apoprotein + CoA => acyl carrier protein + H+ + adenosine 3,5-bismonophosphate(4-)  (cytosol)
   Genes: g.216026.CDS.3683 or g.216026.CDS.3827

2. ATP:Pantothenate 4-Phosphotransferase (r0578), EC 2.7.1.33
   ATP + pantetheine <=> ADP + H+ + Pantetheine 4-phosphate  (cytosol)
   Genes: g.216026.CDS.773

3. Phosphopantetheine Adenylyltransferase (Ec 2.7.7.3) (PTPAT)
   ATP + H+ + Pantetheine 4-phosphate => Dephospho-CoA + Diphosphate  (cytosol)
   Genes: g.216026.CDS.2923

4. Dephospho Coenzyme A Kinase (DPCOAK), EC 2.7.1.24
   ATP + Dephospho-CoA => ADP + CoA + H+  (cytosol)
   Genes: g.216026.CDS.3694

5. 2 dehydropantoate formaldehyde lyase 3 methyl 2 oxobutanoate forming (2DHPL)
   2-Dehydropantoate <=> 3-methyl-2-oxobutanoate + formaldehyde  (cytosol)
   Genes: g.216026.CDS.2500

6. 3-methyl-2-oxobutanoate hydroxymethyltransferase (MOHMT), EC 2.1.2.11
   3-methyl-2-oxobutanoate + H2O + 5,10-Methylenetetrahydrofolate => 2-Dehydropantoate + 5,6,7,8-Tetrahydrofolate  (cytosol)
   Genes: g.216026.CDS.3945 or g.216026.CDS.2500

7. 2 dehydropantoate 2 reductase (DPRr), EC 1.1.1.169
   2-Dehydropantoate + H+ + NADPH <=> NADP+ + (R)-Pantoate  (cytosol)
   Genes: g.216026.CDS.2852 or g.216026.CDS.5095 or g.216026.CDS.5095

8. pantothenate synthase (PANTS), EC 6.3.2.1
   beta-alanine + ATP + (R)-Pantoate => AMP + H+ + (R)-Pantothenate + Diphosphate  (cytosol)
   Genes: g.216026.CDS.3682

9. Pantothenate Kinase (PNTK), EC 2.7.1.33
   ATP + (R)-Pantothenate => D-4-Phosphopantothenate + ADP + H+  (cytosol)
   Genes: g.216026.CDS.2053 or g.216026.CDS.773 or g.216026.CDS.773

10. Phosphopantothenate-Cysteine Ligase (PPNCL3), EC 6.3.2.-, 6.3.2.5
   D-4-Phosphopantothenate + ATP + L-cysteine => N-((R)-4-Phosphopantothenoyl)-L-cysteine + AMP + H+ + Diphosphate  (cytosol)
   Genes: g.216026.CDS.4721

11. Phosphopantothenoylcysteine Decarboxylase (PPCDC), EC 4.1.1.36
   N-((R)-4-Phosphopantothenoyl)-L-cysteine + H+ => CO2 + Pantetheine 4-phosphate  (cytosol)
   Genes: (g.216026.CDS.4721 and g.216026.CDS.4721) or g.216026.CDS.2509

12. (R)-4-Phosphopantothenate:L-Cysteine Ligase Ec:6.3.2.5 (r0671)
   D-4-Phosphopantothenate + CTP + L-cysteine => N-((R)-4-Phosphopantothenoyl)-L-cysteine + CMP + H+ + Diphosphate  (cytosol)
   Genes: g.216026.CDS.4721

Genes: g.216026.CDS.2500, g.216026.CDS.3683, g.216026.CDS.3827, g.216026.CDS.3694, g.216026.CDS.2852, g.216026.CDS.5095, g.216026.CDS.3945, g.216026.CDS.3682, g.216026.CDS.2053, g.216026.CDS.773, g.216026.CDS.4721, g.216026.CDS.2509, g.216026.CDS.2923